A KEGG organism pathway
Organism: Apis florea (little honeybee) (Eukaryotes > Animals > Insects > Hymenoptera)
Derived from the reference map by orthology, which does not show that the pathway is active here.

Genes
* LOC100864047 (100864047): LOW QUALITY PROTEIN: ATPase ASNA1 homolog [K01551; EC 7.3.2.7, 7.3.-.-]
* Srp14 (100863187): signal recognition particle subunit SRP14 [K03104]
* Srp19 (100870113): signal recognition particle subunit SRP19 [K03105]
* Srp54k (105736738): signal recognition particle 54 kDa protein [K03106; EC 3.6.5.4]
* Srp68 (100872769): signal recognition particle subunit SRP68 [K03107]
* Srp72 (100872376): signal recognition particle subunit SRP72 [K03108]
* Srp9 (100870121): signal recognition particle subunit SRP9 [K03109]
* OXA1L (100867942): YidC/Oxa1 family membrane protein insertase [K03217]
* 100867674: protein transport protein SEC61 subunit gamma and related proteins [K07342]
* Sec61beta (100866362): protein transport protein SEC61 subunit beta [K09481]
* Hsc70-3 (105734743): endoplasmic reticulum chaperone BiP [K09490; EC 5.6.1.10]
* Sec63 (100872500): translocation protein SEC63 [K09540]
* 105735845: mitochondrial inner membrane protease subunit 2 [K09648; EC 3.4.21.-]
* Sec61alpha (100872646): protein transport protein SEC61 subunit alpha [K10956]
* SrpRbeta (100865671): signal recognition particle receptor subunit beta [K12272]
* Trp1 (100866878): translocation protein SEC62 [K12275]
* Spase12 (100868330): signal peptidase complex subunit 1 [K12946; EC 3.4.-.-]
* Spase25 (100868554): signal peptidase complex subunit 2 [K12947; EC 3.4.-.-]
* Spase22-23 (100871804): signal peptidase complex subunit 3 [K12948; EC 3.4.-.-]
* twr (100865495): signal peptidase complex catalytic subunit SEC11A [K13280; EC 3.4.21.89]
* SrpRalpha (100866876): signal recognition particle receptor subunit alpha [K13431]
* 100872670: small glutamine-rich tetratricopeptide repeat-containing protein alpha [K16365]
* 100870780: tail-anchored protein insertion receptor WRB-like [K22384]
* 100868063: Golgi to ER traffic protein 4 [K23387]
* LOC100864670 (100864670): ubiquitin-like protein 4 [K23388]
* LOC100869149 (100869149): large proline-rich protein BAG6 [K23390]
* 100864238: transmembrane protein 208 [K27164]

The pathway described above: Protein export - Apis florea (little honeybee)
KEGG pathway aflr03060
Class: Genetic Information Processing > Folding, sorting and degradation

The protein export is the active transport of proteins from the cytoplasm to the exterior of the cell, or to the periplasmic compartment in Gram-negative bacteria. The sec dependent pathway is the general protein export system that transports newly synthesized proteins into or across the cell membrane. The translocation channel is formed from a conserved trimeric membrane protein complex, called the Sec61/SecY complex. The twin-arginine translocation (Tat) pathway is another protein transport system that transports folded proteins in bacteria, archaea, and chloroplasts. Many Tat systems comprise three functionally different membrane proteins, TatA, TatB, and TatC, but TatA and TatE seem to have overlapping functions, with TatA having by far the more important role.
